Ethanolamine degradation in Natrialba taiwanensis DSM 12281

Class: Amine and polyamine degradation. Proteins placed by automatic annotation (unreviewed entries).

Member: ethanolamine ammonia-lyase (EC 4.3.1.7). Genes: eutC (C484_18647, L9ZI88), eutB (C484_18642, L9ZIM1)
  ethanolamine = acetaldehyde + NH4(+) [RHEA:15313]
